Organism: Ferrimicrobium acidiphilum DSM 19497. Proteins placed by automatic annotation (unreviewed entries).

Sub-pathway: CoA from (R)-pantothenate
Step 1 of 5: pantothenate kinase (EC 2.7.1.33). Genes: coaX (FEAC_13110, A0A0D8FUN5)
  (R)-pantothenate + ATP = (R)-4'-phosphopantothenate + ADP + H(+) [RHEA:16373]
Step 3 of 5: phosphopantothenoylcysteine decarboxylase (EC 4.1.1.36); phosphopantothenate--cysteine ligase (CTP) (EC 6.3.2.5). Genes: coaBC (FEAC_19490, A0A0D8FTT0)
  N-[(R)-4-phosphopantothenoyl]-L-cysteine + H(+) = (R)-4'-phosphopantetheine + CO2 [RHEA:16793]
  (R)-4'-phosphopantothenate + L-cysteine + CTP = N-[(R)-4-phosphopantothenoyl]-L-cysteine + CMP + diphosphate + H(+) [RHEA:19397]
Step 4 of 5: pantetheine-phosphate adenylyltransferase (EC 2.7.7.3). Genes: coaD (FEAC_08020, A0A0D8FVQ4)
  (R)-4'-phosphopantetheine + ATP + H(+) = 3'-dephospho-CoA + diphosphate [RHEA:19801]
Step 5 of 5: dephospho-CoA kinase (EC 2.7.1.24). Genes: coaE (FEAC_23110, A0A0D8FRL1)
  3'-dephospho-CoA + ATP = ADP + CoA + H(+) [RHEA:18245]

Pathway: coenzyme A biosynthesis (cofactor biosynthesis) in Ferrimicrobium acidiphilum DSM 19497.
